AGORA2 Lactobacillus coleohominis 101 4 CHN: Squalene and cholesterol synthesis
Organism: Lactobacillus coleohominis 101 4 CHN
6 reactions and 8 genes.
Reactions are grouped by the subsystem they have in other AGORA2 strains.

reaction | equation | compartment | EC | gene rule | PMID
Hydroxymethylglutaryl CoA reductase (ir) | 2 H+ + Hydroxymethylglutaryl-CoA + 2 NADH => CoA + (R)-mevalonate + 2 NAD+ | cytoplasm | 1.1.1.88 | g.2455.peg.881 | -
Mevalonate Kinase (ATP) Cytosol | ATP + (R)-mevalonate => (R)-5-phosphonatomevalonate(3-) + ADP + H+ | cytoplasm | - | g.2455.peg.1149 or g.2455.peg.884 or g.2455.peg.762 | -
Phosphomevalonate Kinase, Cytosol | (R)-5-phosphonatomevalonate(3-) + ATP => (R)-5-Diphosphomevalonate + ADP | cytoplasm | - | g.2455.peg.1218 | -
Diphosphomevalonate Decarboxylase, Cytosol | (R)-5-Diphosphomevalonate + ATP => ADP + CO2 + Isopentenyl diphosphate + phosphate | cytoplasm | - | g.2455.peg.1626 | -
Isopentenyl-Diphosphate D-Isomerase | Isopentenyl diphosphate <=> Dimethylallyl diphosphate | cytoplasm | 5.3.3.2 | g.2455.peg.1227 | -
Hydroxymethylglutaryl CoA synthase | CoA + H+ + Hydroxymethylglutaryl-CoA <=> Acetoacetyl-CoA + Acetyl-CoA + H2O | cytoplasm | 2.3.3.10 | g.2455.peg.1455 | -

Genes: g.2455.peg.1626, g.2455.peg.881, g.2455.peg.1455, g.2455.peg.1227, g.2455.peg.1149, g.2455.peg.884, g.2455.peg.762, g.2455.peg.1218